# Pyruvate metabolism - Bradyrhizobium betae
KEGG pathway bbet00620
Organism: Bradyrhizobium betae (Prokaryotes > Bacteria > Alphaproteobacteria > Bradyrhizobium)
The steps and any description are KEGG's general ones. This genome's genes are matched to them by orthology.
Class: Metabolism > Carbohydrate metabolism

## Pyruvate oxidation, pyruvate => acetyl-CoA (module M00307, complete in this genome)
Step 1: Pyruvate + Thiamin diphosphate => 2-(alpha-Hydroxyethyl)thiamine diphosphate. Pyruvate + Thiamin diphosphate <=> 2-(alpha-Hydroxyethyl)thiamine diphosphate + CO2 (R00014, EC 1.2.4.1). Catalysed by pyruvate dehydrogenase E1 component subunit alpha: pdhA (F8237_31735); pyruvate dehydrogenase E1 component subunit beta: F8237_31740; pyruvate dehydrogenase E1 component: F8237_05910.
Step 2: 2-(alpha-Hydroxyethyl)thiamine diphosphate + Enzyme N6-(lipoyl)lysine <=> [Dihydrolipoyllysine-residue acetyltransferase] S-acetyldihydrolipoyllysine + Thiamin diphosphate (R03270, EC 1.2.4.1). Catalysed by pyruvate dehydrogenase E1 component subunit alpha: pdhA; pyruvate dehydrogenase E1 component subunit beta: F8237_31740; pyruvate dehydrogenase E1 component: F8237_05910.
Step 3: [Dihydrolipoyllysine-residue acetyltransferase] S-acetyldihydrolipoyllysine <=> Acetyl-CoA + Enzyme N6-(dihydrolipoyl)lysine. Acetyl-CoA + Enzyme N6-(dihydrolipoyl)lysine <=> CoA + [Dihydrolipoyllysine-residue acetyltransferase] S-acetyldihydrolipoyllysine (R02569, EC 2.3.1.12). Catalysed by pyruvate dehydrogenase E2 component (dihydrolipoyllysine-residue acetyltransferase): F8237_31755.
* Alternative to steps 1-3: Pyruvate => Acetyl-CoA. Pyruvate + CoA + NAD+ <=> Acetyl-CoA + CO2 + NADH + H+ (R00209, EC 1.2.1.104). Catalysed by pyruvate dehydrogenase E1 component subunit alpha: pdhA; pyruvate dehydrogenase E1 component subunit beta: F8237_31740; pyruvate dehydrogenase E1 component: F8237_05910; dihydrolipoyl dehydrogenase: F8237_16345, lpdA (F8237_31760); pyruvate dehydrogenase E2 component (dihydrolipoyllysine-residue acetyltransferase): F8237_31755. Alternatively: 2 Reduced ferredoxin + Acetyl-CoA + CO2 + 2 H+ <=> 2 Oxidized ferredoxin + Pyruvate + CoA (R01196, EC 1.2.7.11). Catalysed by 2-oxoglutarate/2-oxoacid ferredoxin oxidoreductase subunit alpha: F8237_23015; 2-oxoglutarate/2-oxoacid ferredoxin oxidoreductase subunit beta: F8237_23010.
Step 4: Enzyme N6-(dihydrolipoyl)lysine <=> Enzyme N6-(lipoyl)lysine. Enzyme N6-(dihydrolipoyl)lysine + NAD+ <=> Enzyme N6-(lipoyl)lysine + NADH + H+ (R07618, EC 1.8.1.4). Catalysed by dihydrolipoyl dehydrogenase: F8237_16345, lpdA.

## CAM (Crassulacean acid metabolism), dark (module M00168, complete in this genome)
Step 1: Phosphoenolpyruvate + CO2 => Oxaloacetate. Orthophosphate + Oxaloacetate <=> H2O + Phosphoenolpyruvate + CO2 (R00345, EC 4.1.1.31). Catalysed by phosphoenolpyruvate carboxylase: F8237_05310.
Step 2: Oxaloacetate <=> (S)-Malate. (S)-Malate + NAD+ <=> Oxaloacetate + NADH + H+ (R00342, EC 1.1.1.37). Catalysed by malate dehydrogenase: mdh (F8237_16310).

## CAM (Crassulacean acid metabolism), light (module M00169, complete in this genome)
Step 1: (S)-Malate <=> Pyruvate + CO2. (S)-Malate + NADP+ <=> Pyruvate + CO2 + NADPH + H+ (R00216, EC 1.1.1.40). Catalysed by malate dehydrogenase (oxaloacetate-decarboxylating)(NADP+): F8237_00945, F8237_24405.
Step 2: Pyruvate <=> Phosphoenolpyruvate. ATP + Pyruvate + Orthophosphate <=> AMP + Phosphoenolpyruvate + Diphosphate (R00206, EC 2.7.9.1). Catalysed by pyruvate, orthophosphate dikinase: F8237_07180, F8237_07305.

## Further reactions
* Acetyl phosphate <=> Acetate. ATP + Acetate <=> ADP + Acetyl phosphate (R00315, EC 2.7.2.1). Catalysed by acetate kinase: F8237_07295.
* Pyruvate <=> Phosphoenolpyruvate. ATP + Pyruvate + H2O <=> AMP + Phosphoenolpyruvate + Orthophosphate (R00199, EC 2.7.9.2). Catalysed by pyruvate, water dikinase: ppsA (F8237_33300).
* Phosphoenolpyruvate => Pyruvate. ATP + Pyruvate <=> ADP + Phosphoenolpyruvate (R00200, EC 2.7.1.40). Catalysed by pyruvate kinase: pyk (F8237_20805).
* Acetyl phosphate => Acetate. Acetyl phosphate + H2O <=> Acetate + Orthophosphate (R00317, EC 3.6.1.7). Catalysed by acylphosphatase: F8237_29995.
* Acetate <=> Acetyl adenylate. ATP + Acetate <=> Diphosphate + Acetyl adenylate (R00316, EC 6.2.1.1). Catalysed by acetyl-CoA synthetase: F8237_02065, F8237_09485, acs (F8237_15735).
* Acetyl adenylate <=> Acetyl-CoA. Acetyl adenylate + CoA <=> AMP + Acetyl-CoA (R00236, EC 6.2.1.1). Catalysed by acetyl-CoA synthetase: F8237_02065, F8237_09485, acs.
* Acetyl-CoA => Acetoacetyl-CoA. 2 Acetyl-CoA <=> CoA + Acetoacetyl-CoA (R00238, EC 2.3.1.9). Catalysed by acetyl-CoA C-acetyltransferase: F8237_02110, F8237_05405, F8237_07795, F8237_17190, F8237_18790, F8237_25465, F8237_29645.
* Acetyl-CoA => (S)-Malate. (S)-Malate + CoA <=> Acetyl-CoA + H2O + Glyoxylate (R00472, EC 2.3.3.9). Catalysed by malate synthase: F8237_20100.
* Oxaloacetate => Pyruvate. Oxaloacetate <=> Pyruvate + CO2 (R00217, EC 4.1.1.112). Catalysed by oxaloacetate decarboxylase: F8237_29990.
* Pyruvate => Acetate. Pyruvate + Ubiquinone + H2O <=> Acetate + Ubiquinol + CO2 (R03145, EC 1.2.5.1). Catalysed by pyruvate dehydrogenase (quinone): poxB (F8237_09230).
* Acetate <=> Acetyl-CoA. Succinyl-CoA + Acetate <=> Acetyl-CoA + Succinate (R10343, EC 2.8.3.18). Catalysed by succinyl-CoA:acetate CoA-transferase: F8237_16755.
* Acetyl-CoA => Malonyl-CoA. ATP + Acetyl-CoA + HCO3- <=> ADP + Orthophosphate + Malonyl-CoA (R00742, EC 6.4.1.2). Catalysed by acetyl-CoA carboxylase, biotin carboxylase subunit: accC (F8237_00310); acetyl-CoA carboxylase carboxyl transferase subunit alpha: F8237_17330; acetyl-CoA carboxylase carboxyl transferase subunit beta: F8237_14865; acetyl-CoA carboxylase biotin carboxyl carrier protein: F8237_00305.
* Acetyl-CoA => alpha-Isopropylmalate. alpha-Isopropylmalate + CoA <=> Acetyl-CoA + 3-Methyl-2-oxobutanoic acid + H2O (R01213, EC 2.3.3.13). Catalysed by 2-isopropylmalate synthase: F8237_03310, F8237_24545.
* (R)-Lactate => Pyruvate. (R)-Lactate + 2 Ferricytochrome c <=> Pyruvate + 2 Ferrocytochrome c + 2 H+ (R00197, EC 1.1.2.4). Catalysed by D-lactate dehydrogenase (cytochrome): F8237_03690, F8237_23990.
* Oxaloacetate <=> Phosphoenolpyruvate. ATP + Oxaloacetate <=> ADP + Phosphoenolpyruvate + CO2 (R00341, EC 4.1.1.49). Catalysed by phosphoenolpyruvate carboxykinase (ATP): F8237_18740.
* Phosphoenolpyruvate => Pyruvate. Nucleoside triphosphate + Pyruvate <=> NDP + Phosphoenolpyruvate (R02320, EC 2.7.1.40). Catalysed by pyruvate kinase: pyk.
* (S)-Malate <=> Fumarate. (S)-Malate <=> Fumarate + H2O (R01082, EC 4.2.1.2). Catalysed by fumarate hydratase, class I: F8237_27310; fumarate hydratase, class II: fumC (F8237_24180).
* (S)-Lactate => Pyruvate. (S)-Lactate + 2 Ferricytochrome c <=> Pyruvate + 2 Ferrocytochrome c + 2 H+ (R00196, EC 1.1.2.3). Catalysed by L-lactate dehydrogenase (cytochrome): F8237_09695.
* Acetaldehyde <=> Acetate. Acetaldehyde + NAD+ + H2O <=> Acetate + NADH + H+ (R00710, EC 1.2.1.3). Catalysed by aldehyde dehydrogenase (NAD+): F8237_03385, F8237_05905, F8237_10680, F8237_17795; alcohol / (R,R)-butanediol / aldehyde dehydrogenase: F8237_26800.
* Ethanol <=> Acetaldehyde. Ethanol + NAD+ <=> Acetaldehyde + NADH + H+ (R00754, EC 1.1.1.1). Catalysed by S-(hydroxymethyl)glutathione dehydrogenase / alcohol dehydrogenase: F8237_19340, F8237_25280; alcohol dehydrogenase, propanol-preferring: F8237_01130, F8237_06075, F8237_26105, adhP (F8237_28030); alcohol / (R,R)-butanediol / aldehyde dehydrogenase: F8237_26800.
* (R)-S-Lactoylglutathione => (R)-Lactate. (R)-S-Lactoylglutathione + H2O <=> Glutathione + (R)-Lactate (R01736, EC 3.1.2.6). Catalysed by hydroxyacylglutathione hydrolase: F8237_13850, gloB (F8237_17210).
* (R)-Lactaldehyde <=> Methylglyoxal. (R)-Lactaldehyde + NAD+ <=> Methylglyoxal + NADH + H+ (R02527, EC 1.1.1.79). Catalysed by glyoxylate/hydroxypyruvate reductase: F8237_20620, F8237_23150.
* (R)-S-Lactoylglutathione <=> Methylglyoxal. (R)-S-Lactoylglutathione <=> Glutathione + Methylglyoxal (R02530, EC 4.4.1.5). Catalysed by lactoylglutathione lyase: F8237_10170, F8237_29695, F8237_34015.
* Ethanol <=> Acetaldehyde. Ethanol + 2 Ferricytochrome c <=> 2 Ferrocytochrome c + Acetaldehyde + 2 H+ (R05198, EC 1.1.2.8). Catalysed by alcohol dehydrogenase (cytochrome c): F8237_25250.

## Compounds on the reference map, across all species
Pyruvate; Acetyl-CoA; Acetate; Oxaloacetate; Succinate; Formate; Thiamin diphosphate; Phosphoenolpyruvate; Malonyl-CoA; Acetaldehyde; Fumarate; (S)-Malate; (S)-Lactate; Acetyl phosphate; (R)-Lactate; Acetoacetyl-CoA; (S)-Lactaldehyde; Ethanol; Methylglyoxal; (R)-Lactaldehyde; (R)-2-Hydroxybutane-1,2,4-tricarboxylate; (R)-2-Ethylmalate; alpha-Isopropylmalate; Acetylenedicarboxylate; (R)-S-Lactoylglutathione; 2-Hydroxyethylenedicarboxylate; 2-(alpha-Hydroxyethyl)thiamine diphosphate; Acetyl adenylate; 2-Propylmalate; Enzyme N6-(lipoyl)lysine; Enzyme N6-(dihydrolipoyl)lysine; [Dihydrolipoyllysine-residue acetyltransferase] S-acetyldihydrolipoyllysine

## Modules complete in this genome
* CAM (Crassulacean acid metabolism), dark (M00168)
* Pyruvate oxidation, pyruvate => acetyl-CoA (M00307)
* CAM (Crassulacean acid metabolism), light (M00169)

## Related pathways
* Glycolysis / Gluconeogenesis; Citrate cycle (TCA cycle); Fatty acid biosynthesis; Alanine, aspartate and glutamate metabolism; Glycine, serine and threonine metabolism; Valine, leucine and isoleucine biosynthesis; Lysine biosynthesis; Glyoxylate and dicarboxylate metabolism; Propanoate metabolism; Butanoate metabolism; Nicotinate and nicotinamide metabolism; Biosynthesis of enediyne antibiotics
